MapMan bin: Chromatin organisation > histone chaperone activities > histone chaperone (NRP)
Species: Magnolia biondii
Database: MapMan bin assignment (PLAZA 5.0)
Identifier: 12.2.7
Parent bin: Chromatin organisation > histone chaperone activities

Genes assigned to this bin (4):
- MBI18_g31321_MAGBIO
- MBI02_g23684_MAGBIO
- MBI05_g35445_MAGBIO
- MBI13_g15008_MAGBIO
